phaeogem Pelvetia canaliculata: L-asparagine degradation III (mammalian)
Organism: Pelvetia canaliculata
3 reactions and 8 genes.

1. N4-(beta-N-Acetyl-D-glucosaminyl)-L-asparagine amidohydrolase (3.5.1.26-RXN)
   N4-(β-N-acetyl-D-glucosaminyl)-L-asparagine + H2O => H+ + N-acetyl-β-glucosaminylamine + L-aspartate  (cytosol)
   Genes: (P_canaliculata_contig6926_20393_1) or (P_canaliculata_contig7284_20841_1)

2. L-Aspartate:2-oxoglutarate aminotransferase (ASPAMINOTRANS-RXN)
   L-aspartate + 2-oxoglutarate <=> oxaloacetate + L-glutamate  (cytosol)
   Genes: (P_canaliculata_contig34373_14586_1) or (P_canaliculata_contig222_10893_1) or (P_canaliculata_contig6908_20380_1) or (P_canaliculata_contig153824_6757_1) or (P_canaliculata_contig37_15166_1)

3. L-Asparagine amidohydrolase (ASPARAGHYD-RXN)
   L-asparagine + H2O => L-aspartate + ammonium  (cytosol)
   Genes: P_canaliculata_contig362_14993_1

Genes: P_canaliculata_contig6926_20393_1, P_canaliculata_contig7284_20841_1, P_canaliculata_contig34373_14586_1, P_canaliculata_contig222_10893_1, P_canaliculata_contig6908_20380_1, P_canaliculata_contig153824_6757_1, P_canaliculata_contig37_15166_1, P_canaliculata_contig362_14993_1